Pathway: Chlorocyclohexane and chlorobenzene degradation - Paucimonas lemoignei
KEGG pathway plg00361
Organism: Paucimonas lemoignei (Prokaryotes > Bacteria > Betaproteobacteria > Paucimonas)
Projected from a reference pathway through KEGG orthologs, so not all of it need apply to this organism.
Class: Metabolism > Xenobiotics biodegradation and metabolism

Reactions
  2,5-Dichloro-carboxymethylenebut-2-en-4-olide => 2,5-Dichloro-4-oxohex-2-enedioate. 2,5-Dichloro-carboxymethylenebut-2-en-4-olide + H2O <=> 2,5-Dichloro-4-oxohex-2-enedioate (R06835, EC 3.1.1.45). Catalysed by carboxymethylenebutenolidase: clcD (NCTC10937_02388).
  Chloroacetic acid => Glycolate. Chloroacetic acid + H2O <=> Glycolate + Hydrochloric acid (R05287, EC 3.8.1.2). Catalysed by 2-haloacid dehalogenase: NCTC10937_03042.
  cis-2-Chloro-4-carboxymethylenebut-2-en-1,4-olide => 2-Chloromaleylacetate. cis-2-Chloro-4-carboxymethylenebut-2-en-1,4-olide + H2O <=> 2-Chloromaleylacetate (R05511, EC 3.1.1.45). Catalysed by carboxymethylenebutenolidase: clcD.
  trans-4-Carboxymethylenebut-2-en-4-olide => 2-Maleylacetate. trans-4-Carboxymethylenebut-2-en-4-olide + H2O <=> 2-Maleylacetate (R06838, EC 3.1.1.45). Catalysed by carboxymethylenebutenolidase: clcD.
  4-Chlorocatechol => 3-Chloro-cis,cis-muconate. 4-Chlorocatechol + Oxygen <=> 3-Chloro-cis,cis-muconate (R04258, EC 1.13.11.1). Catalysed by catechol 1,2-dioxygenase: catA (NCTC10937_02989).
  cis-4-Carboxymethylenebut-2-en-4-olide => 2-Maleylacetate. cis-4-Carboxymethylenebut-2-en-4-olide + H2O <=> 2-Maleylacetate (R03893, EC 3.1.1.45). Catalysed by carboxymethylenebutenolidase: clcD.
  3-Chloro-cis,cis-muconate => Protoanemonin. 3-Chloro-cis,cis-muconate <=> Protoanemonin + Hydrochloric acid + CO2 (R05390, EC 5.5.1.1). Catalysed by muconate cycloisomerase: catB (NCTC10937_02987).
  Protoanemonin => cis-Acetylacrylate. Protoanemonin + H2O <=> cis-Acetylacrylate (R05510, EC 3.1.1.45). Catalysed by carboxymethylenebutenolidase: clcD.
  Tetrachlorocatechol => Tetrachloro-cis,cis-muconate. Tetrachlorocatechol + Oxygen <=> Tetrachloro-cis,cis-muconate (R09134, EC 1.13.11.1). Catalysed by catechol 1,2-dioxygenase: catA.
  2,3,5-Trichlorodienelactone => 2,3,5-Trichloromaleylacetate. 2,3,5-Trichlorodienelactone + H2O <=> 2,3,5-Trichloromaleylacetate (R09136, EC 3.1.1.45). Catalysed by carboxymethylenebutenolidase: clcD.
